Thiamine metabolism - Burkholderia ambifaria AMMD
KEGG pathway bam00730
Organism: Burkholderia ambifaria AMMD (Prokaryotes > Bacteria > Betaproteobacteria > Burkholderia)
The steps and any description are KEGG's general ones. This genome's genes are matched to them by orthology.
Class: Metabolism > Metabolism of cofactors and vitamins

Thiamine biosynthesis, prokaryotes, AIR (+ DXP/glycine) => TMP/TPP (module M00895, partly present)
1) Sulfur-carrier protein => Adenylyl-[sulfur-carrier protein]. Reaction R07459. No gene is listed for this step.
2) Adenylyl-[sulfur-carrier protein] => Thiocarboxy-[sulfur-carrier protein]. Reaction R07461. No gene is listed for this step.
3) New starting compound: Glycine => Iminoglycine. Glycine + Oxygen <=> Iminoglycine + Hydrogen peroxide (R07463, EC 1.4.3.19). Catalysed by glycine oxidase: Bamb_0146, Bamb_0328.
4) 1-Deoxy-D-xylulose 5-phosphate + Iminoglycine + Thiocarboxy-[sulfur-carrier protein] => 2-[(2R,5Z)-2-Carboxy-4-methylthiazol-5(2H)-ylidene]ethyl phosphate. 1-Deoxy-D-xylulose 5-phosphate + Iminoglycine + Thiocarboxy-[sulfur-carrier protein] <=> 2-[(2R,5Z)-2-Carboxy-4-methylthiazol-5(2H)-ylidene]ethyl phosphate + Sulfur-carrier protein + 2 H2O (R10247, EC 2.8.1.10). Catalysed by thiazole synthase: Bamb_0330.
5) 2-[(2R,5Z)-2-Carboxy-4-methylthiazol-5(2H)-ylidene]ethyl phosphate => 2-(2-Carboxy-4-methylthiazol-5-yl)ethyl phosphate. Reaction R09977. No gene is listed for this step.
6) New starting compound: Aminoimidazole ribotide => 4-Amino-2-methyl-5-(phosphooxymethyl)pyrimidine. Aminoimidazole ribotide + S-Adenosyl-L-methionine <=> 4-Amino-2-methyl-5-(phosphooxymethyl)pyrimidine + 5'-Deoxyadenosine + L-Methionine + Formate + CO (R03472, EC 4.1.99.17). Catalysed by phosphomethylpyrimidine synthase: Bamb_1105.
7) 4-Amino-2-methyl-5-(phosphooxymethyl)pyrimidine => 4-Amino-5-hydroxymethyl-2-methylpyrimidine diphosphate. ATP + 4-Amino-2-methyl-5-(phosphooxymethyl)pyrimidine <=> ADP + 4-Amino-5-hydroxymethyl-2-methylpyrimidine diphosphate (R04509, EC 2.7.4.7). Catalysed by hydroxymethylpyrimidine/phosphomethylpyrimidine kinase: Bamb_0734, Bamb_2073.
8) 4-Amino-5-hydroxymethyl-2-methylpyrimidine diphosphate + 2-(2-Carboxy-4-methylthiazol-5-yl)ethyl phosphate => Thiamin monophosphate. 4-Amino-5-hydroxymethyl-2-methylpyrimidine diphosphate + 2-(2-Carboxy-4-methylthiazol-5-yl)ethyl phosphate <=> Thiamin monophosphate + Diphosphate + CO2 (R10712, EC 2.5.1.3). Catalysed by thiamine-phosphate pyrophosphorylase: Bamb_0331.
9) Thiamin monophosphate => Thiamin diphosphate. ATP + Thiamin monophosphate <=> ADP + Thiamin diphosphate (R00617, EC 2.7.4.16). Catalysed by thiamine-monophosphate kinase: Bamb_0531.

Thiamine salvage pathway, HMP/HET => TMP (module M00899, partly present)
1) 5-(2-Hydroxyethyl)-4-methylthiazole => 4-Methyl-5-(2-phosphooxyethyl)thiazole. Reaction R04448. No gene is listed for this step.
2) New starting compound: 4-Amino-5-hydroxymethyl-2-methylpyrimidine => 4-Amino-2-methyl-5-(phosphooxymethyl)pyrimidine. ATP + 4-Amino-5-hydroxymethyl-2-methylpyrimidine <=> ADP + 4-Amino-2-methyl-5-(phosphooxymethyl)pyrimidine (R03471, EC 2.7.1.49). Catalysed by hydroxymethylpyrimidine/phosphomethylpyrimidine kinase: Bamb_0734, Bamb_2073.
3) 4-Amino-2-methyl-5-(phosphooxymethyl)pyrimidine => 4-Amino-5-hydroxymethyl-2-methylpyrimidine diphosphate. Reaction R04509 (Bamb_0734, Bamb_2073), as in step 7 of module M00895.
4) 4-Amino-5-hydroxymethyl-2-methylpyrimidine diphosphate + 4-Methyl-5-(2-phosphooxyethyl)thiazole => Thiamin monophosphate. 4-Amino-5-hydroxymethyl-2-methylpyrimidine diphosphate + 4-Methyl-5-(2-phosphooxyethyl)thiazole <=> Diphosphate + Thiamin monophosphate (R03223, EC 2.5.1.3). Catalysed by thiamine-phosphate pyrophosphorylase: Bamb_0331.

Further reactions
  Thiamin monophosphate => Thiamine. Thiamin monophosphate + H2O <=> Thiamine + Orthophosphate (R02135, EC 3.1.3.100). Catalysed by ribosome biogenesis GTPase / thiamine phosphate phosphatase: Bamb_0952.
  Thiamin diphosphate => Thiamin monophosphate. Thiamin diphosphate + H2O <=> Thiamin monophosphate + Orthophosphate (R00615, EC 3.6.1.-). Catalysed by ribosome biogenesis GTPase / thiamine phosphate phosphatase: Bamb_0952.
  Thiamin diphosphate => Thiamin triphosphate. Thiamin diphosphate + ADP <=> Thiamin triphosphate + AMP (R11319, EC 2.7.4.3). Catalysed by adenylate kinase: Bamb_2596.
  D-Glyceraldehyde 3-phosphate + Pyruvate => 1-Deoxy-D-xylulose 5-phosphate. Pyruvate + D-Glyceraldehyde 3-phosphate <=> 1-Deoxy-D-xylulose 5-phosphate + CO2 (R05636, EC 2.2.1.7). Catalysed by 1-deoxy-D-xylulose-5-phosphate synthase: Bamb_3250.
  [Enzyme]-cysteine + L-Cysteine => [Enzyme]-S-sulfanylcysteine. [Enzyme]-cysteine + L-Cysteine <=> [Enzyme]-S-sulfanylcysteine + L-Alanine (R07460, EC 2.8.1.7). Catalysed by cysteine desulfurase: Bamb_2163, Bamb_5203.

Compounds on the reference map, across all species
NAD+; Pyridoxal phosphate; Pyruvate; Glycine; Thiamin diphosphate; L-Tyrosine; L-Cysteine; D-Glyceraldehyde 3-phosphate; Thiamine; Thiamin monophosphate; 4-Amino-5-hydroxymethyl-2-methylpyrimidine; Thiamine acetic acid; Thiamin triphosphate; Aminoimidazole ribotide; 5-(2-Hydroxyethyl)-4-methylthiazole; 4-Methyl-5-(2-phosphooxyethyl)thiazole; 4-Amino-2-methyl-5-(phosphooxymethyl)pyrimidine; 4-Amino-5-hydroxymethyl-2-methylpyrimidine diphosphate; Thiamine aldehyde; 1-Deoxy-D-xylulose 5-phosphate; Iminoglycine; Sulfur-carrier protein; [Enzyme]-cysteine; [Enzyme]-S-sulfanylcysteine; Adenylyl-[sulfur-carrier protein]; Thiocarboxy-[sulfur-carrier protein]; N-Formyl-4-amino-5-aminomethyl-2-methylpyrimidine; 2-[(2R,5Z)-2-Carboxy-4-methylthiazol-5(2H)-ylidene]ethyl phosphate; 2-(2-Carboxy-4-methylthiazol-5-yl)ethyl phosphate; 4-Amino-5-aminomethyl-2-methylpyrimidine; ADP-5-ethyl-4-methylthiazole-2-carboxylate

Related pathways
  Glycolysis / Gluconeogenesis; Purine metabolism; Glycine, serine and threonine metabolism; Cysteine and methionine metabolism; Phenylalanine, tyrosine and tryptophan biosynthesis; Vitamin B6 metabolism
